One subsystem of Gut microbiome atlas model msp_0238, a genome-scale metabolic model of unclassified Lachnospiraceae (metagenomic species pangenome msp_0238): 11 reactions.
The model file names no subsystems; reactions are grouped by the subsystem or pathway that their identifiers have in BiGG, VMH, KEGG or MetaCyc, so a group may be only a fragment of its pathway.

reaction | equation | compartment | EC | gene rule | PMID
L-Tyrosine:2-oxoglutarate aminotransferase | 2-Oxoglutarate + L-Tyrosine <=> L-Glutamate + p-hydroxyphenylpyruvate | cytosol | 2.6.1.1, 2.6.1.1, 2.6.1.9, 2.6.1.5, 2.6.1.57, 2.6.1.9 | - | -
4-Coumarate:CoA ligase (AMP-forming) | ATP + CoA + H+ + 4-Coumarate => PPi + AMP + 4-Coumaroyl-CoA | cytosol | 6.2.1.12 | - | -
O-Succinylbenzoate:CoA ligase (AMP-forming) | ATP + CoA + H+ + Succinylbenzoate => PPi + AMP + Succinylbenzoyl-CoA | cytosol | 6.2.1.26 | - | -
2-octaprenyl-6-hydroxyphenol methylase | S-Adenosyl-L-methionine + 2-Octaprenyl-6-hydroxyphenol => S-Adenosyl-homocysteine + H+ + 2-Octaprenyl-6-methoxyphenol | cytosol | 2.1.1.64 | - | -
3-demethylubiquinone-9 3-o-methyltransferase | S-Adenosyl-L-methionine + 2-Octaprenyl-3-methyl-5-hydroxy-6-methoxy-1,4-benzoquinone <=> S-Adenosyl-homocysteine + Ubiquinone-8 | cytosol | 2.1.1.64 | - | -
S-adenosyl-L-methionine:3-polyprenylcatechol 1-O-methyltransferase | S-Adenosyl-L-methionine + 3-Polyprenylcatechol <=> S-Adenosyl-homocysteine + 2-Polyprenyl-6-methoxyphenol | cytosol | 2.1.1.- | - | -
rxn03397 | S-Adenosyl-L-methionine + 2-Octaprenyl-6-methoxy-1,4-benzoquinone => S-Adenosyl-homocysteine + H+ + 2-Octaprenyl-3-methyl-6-methoxy-1,4-benzoquinone | cytosol | 2.1.1.- | - | -
rxn04673 | 1-4-Dihydroxy-2-naphthoate + Phytyl diphosphate => CO2 + PPi + H+ + Demethylphylloquinone | cytosol | 2.5.1.- | - | -
rxn04674 | S-Adenosyl-L-methionine + Demethylphylloquinone => S-Adenosyl-homocysteine + H+ + Vitamin K1 | cytosol | 2.1.1.- | - | -
s-adenosylmethione:2-demethylmenaquinol methyltransferase | S-Adenosyl-L-methionine + H+ + 2dmmq7 => S-Adenosyl-homocysteine + mql7 | cytosol | 2.1.1.- | - | -
2-succinyl-5-enolpyruvyl-6-hydroxy-3-cyclohexene-1-carboxylate | 2-Oxoglutarate + H+ + Isochorismate => CO2 + 2-Succinyl-5-enolpyruvyl-6-hydroxy-3-cyclohexene-1-carboxylate | cytosol | 2.2.1.9 | - | -

Subsystem: Ubiquinone and other terpenoid-quinone biosynthesis